Lipoprotein biosynthesis (diacylglyceryl transfer) in Zunongwangia mangrovi

Class: Protein modification. Proteins placed by automatic annotation (unreviewed entries).

Member: phosphatidylglycerol--prolipoprotein diacylglyceryl transferase (EC 2.5.1.145). Genes: lgt (SAMN04487907_10593, A0A1I1JUZ3)
  L-cysteinyl-[prolipoprotein] + a 1,2-diacyl-sn-glycero-3-phospho-(1'-sn-glycerol) = an S-1,2-diacyl-sn-glyceryl-L-cysteinyl-[prolipoprotein] + sn-glycerol 1-phosphate + H(+) [RHEA:56712]
